Tetrahydrofolate interconversion in Mediterraneibacter faecis

Class: One-carbon metabolism. Proteins placed by automatic annotation (unreviewed entries).

Member: glycine hydroxymethyltransferase (EC 2.1.2.1). Genes: glyA (GMD21_05095, A0A844KD60)
  (6R)-5,10-methylene-5,6,7,8-tetrahydrofolate + glycine + H2O = (6S)-5,6,7,8-tetrahydrofolate + L-serine [RHEA:15481]
Member: methylenetetrahydrofolate reductase (NADH) (EC 1.5.1.54); methylenetetrahydrofolate reductase [NAD(P)H] (EC 1.5.1.20). Genes: metF (GMD21_04440, A0A844KBY0)
  (6S)-5-methyl-5,6,7,8-tetrahydrofolate + NAD(+) = (6R)-5,10-methylene-5,6,7,8-tetrahydrofolate + NADH + H(+) [RHEA:19821]
Member: formate--tetrahydrofolate ligase (EC 6.3.4.3). Genes: fhs (GMD21_00615, A0A844K997)
  (6S)-5,6,7,8-tetrahydrofolate + formate + ATP = (6R)-10-formyltetrahydrofolate + ADP + phosphate [RHEA:20221]
Member: methenyltetrahydrofolate cyclohydrolase (EC 3.5.4.9); methylenetetrahydrofolate dehydrogenase (NADP(+)) (EC 1.5.1.5). Genes: folD (GMD21_00610, A0A844KB38)
  (6R)-5,10-methenyltetrahydrofolate + H2O = (6R)-10-formyltetrahydrofolate + H(+) [RHEA:23700]
  (6R)-5,10-methylene-5,6,7,8-tetrahydrofolate + NADP(+) = (6R)-5,10-methenyltetrahydrofolate + NADPH [RHEA:22812]
